# RNA polymerase - Ictalurus furcatus (blue catfish)
KEGG pathway ifu03020
Organism: Ictalurus furcatus (blue catfish) (Eukaryotes > Animals > Fishes > Siluriformes)
The steps and any description are KEGG's general ones. This genome's genes are matched to them by orthology.
Class: Genetic Information Processing > Transcription

Genes
- polr1a (128611046): DNA-directed RNA polymerase I subunit RPA1 [K02999; EC 2.7.7.6]
- polr1h (128615335): DNA-directed RNA polymerase I subunit RPA12 [K03000]
- polr1b (128605885): DNA-directed RNA polymerase I subunit RPA2 [K03002; EC 2.7.7.6]
- polr1f (128600727): DNA-directed RNA polymerase I subunit RPA43 [K03004]
- polr1e (128604067): DNA-directed RNA polymerase I subunit RPA49 [K03005]
- polr2a (128616613): DNA-directed RNA polymerase II subunit RPB1 [K03006; EC 2.7.7.6]
- polr2l (128613765): DNA-directed RNA polymerases I, II, and III subunit RPABC5 [K03007]
- polr2j (128603501): DNA-directed RNA polymerase II subunit RPB11 [K03008]
- polr2k (128600109): DNA-directed RNA polymerases I, II, and III subunit RPABC4 [K03009]
- polr2b (128624195): DNA-directed RNA polymerase II subunit RPB2 [K03010; EC 2.7.7.6]
- polr2c (128611641): DNA-directed RNA polymerase II subunit RPB3 [K03011]
- polr2d (128610384): DNA-directed RNA polymerase II subunit RPB4 [K03012]
- polr2ea (128624278): DNA-directed RNA polymerases I, II, and III subunit RPABC1 [K03013]
- polr2f (128616022): DNA-directed RNA polymerases I, II, and III subunit RPABC2 [K03014]
- polr2g (128611447): DNA-directed RNA polymerase II subunit RPB7 [K03015]
- polr2h (128613495): DNA-directed RNA polymerases I, II, and III subunit RPABC3 [K03016]
- polr2i (128606856): DNA-directed RNA polymerase II subunit RPB9 [K03017]
- polr3a (128616842): DNA-directed RNA polymerase III subunit RPC1 isoform X1 [K03018; EC 2.7.7.6]
- polr3k (128600169): DNA-directed RNA polymerase III subunit RPC11 [K03019]
- polr1d (128611261): DNA-directed RNA polymerases I and III subunit RPAC2 [K03020]
- polr3b (128606615): DNA-directed RNA polymerase III subunit RPC2 [K03021; EC 2.7.7.6]
- polr3h (128615295): DNA-directed RNA polymerase III subunit RPC8 [K03022]
- polr3c (128608754): DNA-directed RNA polymerase III subunit RPC3 [K03023]
- polr3g (128598954): DNA-directed RNA polymerase III subunit RPC7 [K03024]
- polr3glb (128609632): DNA-directed RNA polymerase III subunit RPC7 [K03024]
- polr3gla (128616147): DNA-directed RNA polymerase III subunit RPC7 [K03024]
- polr3f (128602682): DNA-directed RNA polymerase III subunit RPC6 [K03025]
- polr3d (128608354): DNA-directed RNA polymerase III subunit RPC4 [K03026]
- zgc:171971 (128616549): DNA-directed RNA polymerase III subunit RPC4 [K03026]
- polr1c (128605679): DNA-directed RNA polymerases I and III subunit RPAC1 [K03027]
- polr3e (128617102): DNA-directed RNA polymerase III subunit RPC5 [K14721]
- polr2m (128602874): DNA-directed RNA polymerase II subunit GRINL1A [K21987]
- crcp (128622244): DNA-directed RNA polymerase III subunit RPC9 [K25304]
- polr1g (128621794): DNA-directed RNA polymerase I subunit RPA34 [K25436]
